Ribosome biogenesis in eukaryotes - Zhongshania aliphaticivorans
KEGG pathway zal03008
Organism: Zhongshania aliphaticivorans (Prokaryotes > Bacteria > other Gammaproteobacteria > Zhongshania)
Derived from the reference map by orthology, which does not show that the pathway is active here.
Only part of this genome's gene assignments is listed here.
Class: Genetic Information Processing > Translation

Genes:
* rnc (AZF00_07200): ribonuclease III [K03685; EC 3.1.26.3]
* AZF00_15875: kinase [K07178; EC 2.7.11.1]
